Organism: Eucalyptus grandis
Source: EgrandisCyc enzyme list, placed on PMN pathways by enzyme name (computationally predicted pathway/genome database)

Reactions in order:
1. a homogalacturonan + UDP-α-D-galacturonate => a homogalacturonan + UDP (EC 2.4.1.43)
   enzyme: UDP-D-galacturonate:1,4-a-poly-D-galacturonate 4-a-D-galacturonosyltransferase, encoded by Eucgr.H01534, Eucgr.A01962, Eucgr.A00881, Eucgr.E01335, Eucgr.D00963, Eucgr.A00485, Eucgr.F01531, Eucgr.F00995, Eucgr.B01494, Eucgr.B00636, Eucgr.B02574, Eucgr.B03054, Eucgr.I02091, Eucgr.I01979, Eucgr.I01882, Eucgr.J01378, Eucgr.L02297, Eucgr.K03408, Eucgr.K02133, Eucgr.H01923
2. S-adenosyl-L-methionine + a homogalacturonan => methyl-esterified homogalacturonan + S-adenosyl-L-homocysteine + H+ (EC 2.1.1)
   no enzyme is linked to this step in the database

Genes (20): Eucgr.H01534, Eucgr.A01962, Eucgr.A00881, Eucgr.E01335, Eucgr.D00963, Eucgr.A00485, Eucgr.F01531, Eucgr.F00995, Eucgr.B01494, Eucgr.B00636, Eucgr.B02574, Eucgr.B03054, Eucgr.I02091, Eucgr.I01979, Eucgr.I01882, Eucgr.J01378, Eucgr.L02297, Eucgr.K03408, Eucgr.K02133, Eucgr.H01923

Pathway name: homogalacturonan biosynthesis

Identifier: PWY-1061
Synonyms: pectin biosynthesis
Pathway class: Primary Cell Wall; Polysaccharide Biosynthesis
Linked pathways: UDP-α-D-galacturonate -> UDP-α-D-galacturonate biosynthesis II (from D-galacturonate) -> UDP-α-D-galacturonate biosynthesis I (from UDP-D-glucuronate)
Evidence in the reference record: experimental
References: PMID 11554482, 11553763, 10482684, 10805450, 15563616

Summary (from the reference record of this pathway):
Homogalacturonan (HGA) is a linear chain of 1,4-linked a-D-galacturonic acid residues in which some of the carboxyl groups are methyl esterified. HGA accounts for up to 60% of the pectin found in primary cell walls of all plants. To synthesize HGA, UDP-galacturonate is formed from UDP-glucuronate in the cytosol. UDP- galacturonate is then transported into the Golgi by a proposed UDP- galacturonate:UMP antiporter. The galacturonate residue is transferred onto a growing HGA chain. Some of the newly added galacturonate residues are methyl esterifed at the C-6 carboxyl group. Vesicles containing the newly synthesized HGA are targeted to and fuse with the plasmamembrane thereby releasing the HGA into the exocellular space for subsequent incorporation into the wall.
